# Amino sugar and nucleotide sugar metabolism - Methanohalophilus halophilus
KEGG pathway mhaz00520
Organism: Methanohalophilus halophilus (Prokaryotes > Archaea > Methanobacteriota > Methanohalophilus)
Projected from a reference pathway through KEGG orthologs, so not all of it need apply to this organism.
Class: Metabolism > Glycan biosynthesis and metabolism

## UDP-GlcNAc biosynthesis, prokaryotes, Fru-6P => UDP-GlcNAc (module M00909, complete in this genome)
Step 1: D-Fructose 6-phosphate => D-Glucosamine 6-phosphate. L-Glutamine + D-Fructose 6-phosphate <=> L-Glutamate + D-Glucosamine 6-phosphate (R00768, EC 2.6.1.16). Catalysed by glutamine---fructose-6-phosphate transaminase (isomerizing): BHR79_03145.
Step 2: D-Glucosamine 6-phosphate <=> alpha-D-Glucosamine 1-phosphate. alpha-D-Glucosamine 1-phosphate <=> D-Glucosamine 6-phosphate (R02060, EC 5.4.2.10). Catalysed by phosphoglucosamine mutase: BHR79_03140.
Step 3: alpha-D-Glucosamine 1-phosphate => N-Acetyl-alpha-D-glucosamine 1-phosphate. Acetyl-CoA + alpha-D-Glucosamine 1-phosphate <=> CoA + N-Acetyl-alpha-D-glucosamine 1-phosphate (R05332, EC 2.3.1.157). Catalysed by UDP-N-acetylglucosamine diphosphorylase / glucose-1-phosphate thymidylyltransferase / UDP-N-acetylgalactosamine diphosphorylase / glucosamine-1-phosphate N-acetyltransferase / galactosamine-1-phosphate N-acetyltransferase: BHR79_03135.
Step 4: N-Acetyl-alpha-D-glucosamine 1-phosphate => UDP-N-acetyl-alpha-D-glucosamine. UTP + N-Acetyl-alpha-D-glucosamine 1-phosphate <=> Diphosphate + UDP-N-acetyl-alpha-D-glucosamine (R00416, EC 2.7.7.23). Catalysed by UDP-N-acetylglucosamine diphosphorylase / glucose-1-phosphate thymidylyltransferase / UDP-N-acetylgalactosamine diphosphorylase / glucosamine-1-phosphate N-acetyltransferase / galactosamine-1-phosphate N-acetyltransferase: BHR79_03135.

## GDP-Man biosynthesis, Fru-6P => GDP-Man (module M01000, complete in this genome)
Step 1: D-Fructose 6-phosphate <=> D-Mannose 6-phosphate. D-Mannose 6-phosphate <=> D-Fructose 6-phosphate (R00772, EC 5.3.1.8). Catalysed by mannose-6-phosphate isomerase: BHR79_03020.
Step 2: D-Mannose 6-phosphate <=> D-Mannose 1-phosphate (R01818, EC 5.4.2.8). Catalysed by phosphomannomutase / phosphoglucomutase: BHR79_01995.
Step 3: D-Mannose 1-phosphate <=> GDP-mannose. GTP + D-Mannose 1-phosphate <=> Diphosphate + GDP-mannose (R00885, EC 2.7.7.13). Catalysed by mannose-1-phosphate guanylyltransferase: BHR79_01455.

## UDP-GalNAc biosynthesis, Fru-6P => UDP-GalNAc (module M01002, partly present)
Step 1: D-Fructose 6-phosphate => D-Glucosamine 6-phosphate. Reaction R00768 (BHR79_03145), as in step 1 of module M00909.
Step 2: D-Glucosamine 6-phosphate <=> D-Galactosamine 6-phosphate. Reaction R12220. No gene is listed for this step.
Step 3: D-Galactosamine 6-phosphate <=> alpha-D-Galactosamine 1-phosphate. Reaction R12221. No gene is listed for this step.
Step 4: alpha-D-Galactosamine 1-phosphate => N-Acetyl-alpha-D-galactosamine 1-phosphate. Acetyl-CoA + alpha-D-Galactosamine 1-phosphate <=> CoA + N-Acetyl-alpha-D-galactosamine 1-phosphate (R12242, EC 2.3.1.276). Catalysed by UDP-N-acetylglucosamine diphosphorylase / glucose-1-phosphate thymidylyltransferase / UDP-N-acetylgalactosamine diphosphorylase / glucosamine-1-phosphate N-acetyltransferase / galactosamine-1-phosphate N-acetyltransferase: BHR79_03135.
Step 5: N-Acetyl-alpha-D-galactosamine 1-phosphate <=> UDP-N-acetyl-D-galactosamine. UTP + N-Acetyl-alpha-D-galactosamine 1-phosphate <=> Diphosphate + UDP-N-acetyl-D-galactosamine (R10183, EC 2.7.7.83). Catalysed by UDP-N-acetylglucosamine diphosphorylase / glucose-1-phosphate thymidylyltransferase / UDP-N-acetylgalactosamine diphosphorylase / glucosamine-1-phosphate N-acetyltransferase / galactosamine-1-phosphate N-acetyltransferase: BHR79_03135.

## UDP-Glc biosynthesis, Glc => UDP-Glc (module M00549, partly present)
Step 1: alpha-D-Glucose => alpha-D-Glucose 6-phosphate. Reaction R01786 or R02189. No gene is listed for this step.
Step 2: alpha-D-Glucose 6-phosphate <=> D-Glucose 1-phosphate. D-Glucose 1-phosphate <=> alpha-D-Glucose 6-phosphate (R00959, EC 5.4.2.2). Catalysed by phosphomannomutase / phosphoglucomutase: BHR79_01995.
Step 3: D-Glucose 1-phosphate <=> UDP-glucose. UTP + D-Glucose 1-phosphate <=> Diphosphate + UDP-glucose (R00289, EC 2.7.7.9). Catalysed by UTP--glucose-1-phosphate uridylyltransferase: BHR79_02855.

## Further reactions
- UDP-glucose => UDP-glucuronate. UDP-glucose + H2O + 2 NAD+ <=> UDP-glucuronate + 2 NADH + 2 H+ (R00286, EC 1.1.1.22). Catalysed by UDPglucose 6-dehydrogenase: BHR79_04000.
- alpha-D-Galactose 1-phosphate <=> UDP-alpha-D-galactose. UDP-glucose + alpha-D-Galactose 1-phosphate <=> D-Glucose 1-phosphate + UDP-alpha-D-galactose (R00955, EC 2.7.7.12). Catalysed by UDPglucose--hexose-1-phosphate uridylyltransferase: BHR79_09725.
- UDP-glucose <=> UDP-alpha-D-galactose (R00291, EC 5.1.3.2). Catalysed by UDP-glucose 4-epimerase: BHR79_02990.
- alpha-D-Glucose 6-phosphate <=> beta-D-Fructose 6-phosphate (R02740, EC 5.3.1.9). Catalysed by glucose-6-phosphate isomerase, archaeal: BHR79_04635.
- alpha-D-Glucose 6-phosphate <=> D-Fructose 6-phosphate (R13199, EC 5.3.1.9). Catalysed by glucose-6-phosphate isomerase, archaeal: BHR79_04635.
- D-Glucose 1-phosphate => dTDP-glucose. dTTP + D-Glucose 1-phosphate <=> Diphosphate + dTDP-glucose (R02328, EC 2.7.7.24). Catalysed by UDP-N-acetylglucosamine diphosphorylase / glucose-1-phosphate thymidylyltransferase / UDP-N-acetylgalactosamine diphosphorylase / glucosamine-1-phosphate N-acetyltransferase / galactosamine-1-phosphate N-acetyltransferase: BHR79_03135.

## Other genes on the map
- BHR79_03025: N-acetylneuraminate synthase [K05304; EC 2.5.1.56, 2.5.1.57, 2.5.1.132]
- BHR79_03050: hypothetical protein [K13019; EC 5.1.3.23]

## Modules complete in this genome
- UDP-GlcNAc biosynthesis, prokaryotes, Fru-6P => UDP-GlcNAc (M00909)
- GDP-Man biosynthesis, Fru-6P => GDP-Man (M01000)
